Reactions with no subsystem in Methylophaga thiooxydans DMS010
Subsystem of EMBL GEMs Methylophaga thiooxydans DMS010, a genome-scale metabolic model of Methylophaga thiooxydans DMS010. It holds 6 reactions and 5 genes.

reaction | equation | compartment | EC | gene rule | PMID
ASR2: Arsenate reductase (thioredoxin) | Arsenate + Reduced thioredoxin -> Arsenite + H2O + Oxidized thioredoxin | cytosol | 1.20.4.4 | WP_008290319.1 | -
CYSS2 | O-Acetyl-L-serine + Thiosulfate -> Acetate + S-Sulfo-L-cysteine | cytosol | 2.5.1.47 | WP_008290760.1 | -
CYSTS_2: Cystathionine b synthase | L-Homocysteine + L-Serine -> H2O + L Cystathionine | cytosol | - | - | -
CYSTGL_1: Cystathionine g lyase | H2O + L Cystathionine -> 2-Oxobutanoate + L-Cysteine + Ammonium | cytosol | - | WP_008289929.1 | -
Growth: Biomass reaction | 0.000215957 10-Formyltetrahydrofolate + 0.497466 L-Alanine + 0.000215957 S-Adenosyl-L-methionine + 0.286451 L-Arginine + 0.233442 L-Asparagine + 0.233442 L-Aspartate + 52.4155 ATP + 0.00504062 Calcium + 0.00504062 Chloride + 0.000557809 Coenzyme A + 9.68419e-05 Co2+ + 0.129292 CTP + 0.000686609 Cu2+ + 0.0886878 L-Cysteine + 0.0253397 DATP + 0.0261638 DCTP + 0.0261638 DGTP + 0.0253397 DTTP + 0.000215957 Flavin adenine dinucleotide oxidized + 0.00650293 Fe2+ + 0.00756142 Fe3+ + 0.254849 L-Glutamine + 0.254849 L-Glutamate + 0.59329 Glycine + 0.208303 GTP + 47.0666 H2O + 0.0917461 L-Histidine + 0.281354 L-Isoleucine + 0.189029 Potassium + 0.436303 L-Leucine + 0.332324 L-Lysine + 0.148832 L-Methionine + 0.00840103 Magnesium + 0.000215957 5,10-Methylenetetrahydrofolate + 0.000669178 Mn2+ + 9.68419e-05 Menaquinol 8 + 0.00177318 Nicotinamide adenine dinucleotide + 0.000432883 Nicotinamide adenine dinucleotide phosphate + 0.179414 L-Phenylalanine + 0.214074 L-Proline + 0.000215957 Pyridoxal 5'-phosphate + 0.000215957 Riboflavin + 0.208977 L-Serine + 0.004201 Sulfate + 0.000215957 5,6,7,8-Tetrahydrofolate + 0.000215957 Thiamine diphosphate + 0.245675 L-Threonine + 0.0550478 L-Tryptophan + 0.133541 L-Tyrosine + 0.0968419 Undecaprenyl-diphospho-N-acetylmuramoyl-(N-acetylglucosamine)-L-ala-D-glu-meso-2,6-diaminopimeloyl-D-ala-D-ala + 0.139553 UTP + 0.409798 L-Valine + 0.000330231 Zinc -> 52.2462 ADP + 52.2462 H+ + 52.242 Phosphate + 0.749462 Diphosphate | cytosol | - | - | -
GRXR: Glutaredoxin reductase | Glutaredoxin (oxidized) + 2 Reduced glutathione -> Glutaredoxin (reduced) + Oxidized glutathione | cytosol | 1.8.4.2 | WP_008291787.1 or WP_036311300.1 | -

Genes: WP_008290319.1, WP_008290760.1, WP_008289929.1, WP_008291787.1, WP_036311300.1